Organism: Frankia alni ACN14a. Proteins placed by automatic annotation (unreviewed entries).

Sub-pathway: L-methionine from S-methyl-5-thio-alpha-D-ribose 1-phosphate
Step 1 of 6: S-methyl-5-thioribose-1-phosphate isomerase (EC 5.3.1.23). Genes: mtnA (FRAAL1411, Q0RQV4)
  5-(methylsulfanyl)-alpha-D-ribose 1-phosphate = 5-(methylsulfanyl)-D-ribulose 1-phosphate [RHEA:19989]
Step 2 of 6: methylthioribulose 1-phosphate dehydratase (EC 4.2.1.109). Genes: mtnB (FRAAL1412, Q0RQV3)
  5-(methylsulfanyl)-D-ribulose 1-phosphate = 5-methylsulfanyl-2,3-dioxopentyl phosphate + H2O [RHEA:15549]

Pathway: L-methionine biosynthesis via salvage pathway (amino-acid biosynthesis) in Frankia alni ACN14a.
